PHKA2: predicted functional interactions
Reactome functional interaction network. Organism: Homo sapiens.

PHKA2 has a predicted functional interaction (classifier score) with PHKA1 (0.98), PHKG1 (0.93).